Organism: Azospirillum lipoferum 4B. Proteins placed by automatic annotation (unreviewed entries).

Sub-pathway: protein N(6)-(lipoyl)lysine from octanoyl-[acyl-carrier-protein]
Step 1 of 2: lipoyl(octanoyl) transferase (EC 2.3.1.181). Genes: lipB (AZOLI_0313, G7Z8E6)
  octanoyl-[ACP] + L-lysyl-[protein] = N(6)-octanoyl-L-lysyl-[protein] + holo-[ACP] + H(+) [RHEA:17665]
Step 2 of 2: lipoyl synthase (EC 2.8.1.8). Genes: lipA (AZOLI_1335, G7Z6S6), lipA (AZOLI_0731, G7Z9I0)
  [[Fe-S] cluster scaffold protein carrying a second [4Fe-4S](2+) cluster] + N(6)-octanoyl-L-lysyl-[protein] + 2 oxidized [2Fe-2S]-[ferredoxin] + 2 S-adenosyl-L-methionine + 4 H(+) = [[Fe-S] cluster scaffold protein] + N(6)-[(R)-dihydrolipoyl]-L-lysyl-[protein] + 4 Fe(3+) + 2 hydrogen sulfide + 2 5'-deoxyadenosine + 2 L-methionine + 2 reduced [2Fe-2S]-[ferredoxin] [RHEA:16585]

Pathway: protein lipoylation via endogenous pathway (protein modification) in Azospirillum lipoferum 4B.
